Pathway: Glyoxylate and dicarboxylate metabolism - Thermofilum adornatum 1505
KEGG pathway tcb00630
Organism: Thermofilum adornatum 1505 (Prokaryotes > Archaea > Thermoproteota > Thermofilum)
Projected from a reference pathway through KEGG orthologs, so not all of it need apply to this organism.
Class: Metabolism > Carbohydrate metabolism

## Reactions
- Acetyl-CoA => Acetoacetyl-CoA. 2 Acetyl-CoA <=> CoA + Acetoacetyl-CoA (R00238, EC 2.3.1.9). Catalysed by acetyl-CoA C-acetyltransferase: TCARB_0134, TCARB_1059.
- D-Ribulose 1,5-bisphosphate => 2-Phosphoglycolate + 3-Phospho-D-glycerate. D-Ribulose 1,5-bisphosphate + Oxygen <=> 3-Phospho-D-glycerate + 2-Phosphoglycolate (R03140, EC 4.1.1.39). Catalysed by ribulose-bisphosphate carboxylase large chain: TCARB_0543.
- 2-Phosphoglycolate => Glycolate. 2-Phosphoglycolate + H2O <=> Glycolate + Orthophosphate (R01334, EC 3.1.3.18). Catalysed by phosphoglycolate phosphatase: TCARB_0604.
- Hydroxypyruvate => D-Glycerate. D-Glycerate + NAD+ <=> Hydroxypyruvate + NADH + H+ (R01388, EC 1.1.1.26). Catalysed by glyoxylate reductase: TCARB_0194.
- Glycolate <=> Glyoxylate. Glycolate + NAD+ <=> Glyoxylate + NADH + H+ (R00717, EC 1.1.1.26). Catalysed by glyoxylate reductase: TCARB_0194.
- L-Glutamate => L-Glutamine. ATP + L-Glutamate + Ammonia <=> ADP + Orthophosphate + L-Glutamine (R00253, EC 6.3.1.2). Catalysed by glutamine synthetase: TCARB_0400.
- Hydroxypyruvate <=> 2-Hydroxy-3-oxopropanoate (R01394, EC 5.3.1.22). Catalysed by hydroxypyruvate isomerase: TCARB_0210.
- D-Glycerate => 2-Phospho-D-glycerate. D-Glycerate + ATP <=> 2-Phospho-D-glycerate + ADP (R08572, EC 2.7.1.165). Catalysed by glycerate 2-kinase: TCARB_1463.
- Acetate => Acetyl-CoA. ATP + Acetate + CoA <=> AMP + Diphosphate + Acetyl-CoA (R00235, EC 6.2.1.1). Catalysed by acetyl-CoA synthetase: TCARB_0218, TCARB_0618.
- (R,R)-Tartaric acid <=> Oxaloacetate. (R,R)-Tartaric acid <=> Oxaloacetate + H2O (R00339, EC 4.2.1.32). Catalysed by L(+)-tartrate dehydratase alpha subunit: TCARB_0964; L(+)-tartrate dehydratase beta subunit: TCARB_0963.

## Modules complete in this genome
- Pentose bisphosphate pathway (nucleoside degradation), archaea, nucleoside/NMP => 3-PGA/glycerone phosphate (M00968)
